One subsystem of EMBL GEMs Carnobacterium funditum DSM 5970 pf3, a genome-scale metabolic model of Carnobacterium funditum DSM 5970 pf3: 11 reactions and 5 genes.
The model file names no subsystems; reactions are grouped by the subsystem or pathway that their identifiers have in BiGG, VMH, KEGG or MetaCyc, so a group may be only a fragment of its pathway.

- S-Adenosyl-L-homocysteine + H2O -> Adenine + S-Ribosyl-L-homocysteine in the cytosol. S-adenosylhomocysteine nucleosidase (EC 3.2.2.9), encoded by WP_034550704.1.
- L-Cystathionine + H2O -> L-Homocysteine + Ammonium + Pyruvate in the cytosol. Cystathionine b-lyase (EC 4.4.1.8), encoded by WP_034550954.1.
- L-Homocysteine + L-Serine -> L-Cystathionine + H2O in the cytosol. Cystathionine beta synthase (EC 4.2.1.22), no gene assigned.
- 5-Methyltetrahydrofolate + L-Homocysteine -> L-Methionine + 5,6,7,8-Tetrahydrofolate in the cytosol. METS (EC 2.1.1.13), no gene assigned.
- ATP + H2O + L-Methionine -> S-Adenosyl-L-methionine + Phosphate + Diphosphate in the cytosol. Methionine adenosyltransferase (EC 2.5.1.6), encoded by WP_034550946.1.
- S-Adenosyl-L-methionine + Cytosine <-> S-Adenosyl-L-homocysteine + H+ + 5-Methylcytosine in the cytosol. Cytosine 5 methyltransferase (EC 2.1.1.37), no gene assigned.
- H2O + L-Methionine -> 2-Oxobutanoate + Ammonium + Methanethiol in the cytosol. Methionine g lyase (EC 4.4.1.11), encoded by WP_034550377.1.
- Hydrogen peroxide + L-Methionine -> H2O + L-Methionine Sulfoxide in the cytosol. Methionine oxidation (spontaneous), spontaneous (no gene).
- L-Methionine Sulfoxide + Reduced thioredoxin -> H2O + L-Methionine + Oxidized thioredoxin in the cytosol. L-methionine-S-oxide reductase (EC 1.8.4.14), encoded by WP_034550827.1.
- Hydrogen peroxide + L-Methionine -> H2O + L-methionine-R-sulfoxide in the cytosol. Methionine oxidation 2 (spontaneous), spontaneous (no gene).
- L-methionine-R-sulfoxide + Reduced thioredoxin -> H2O + L-Methionine + Oxidized thioredoxin in the cytosol. L-methionine-R-sulfoxide reductase (EC 1.8.4.14), encoded by WP_034550827.1.

Genes: WP_034550704.1, WP_034550954.1, WP_034550946.1, WP_034550377.1, WP_034550827.1

Subsystem: Methionine Metabolism